MapMan bin: Amino acid metabolism > biosynthesis > aspartate family > aspartate-derived amino acids > isoleucine > acetolactate synthase complex
Species: Chondrus crispus
Database: MapMan bin assignment (Mercator4 X4, Ensembl Plants 39)
Identifier: 4.1.2.2.8.3
Parent bin: Amino acid metabolism > biosynthesis > aspartate family > aspartate-derived amino acids > isoleucine
Child terms with annotated genes: Amino acid metabolism > biosynthesis > aspartate family > aspartate-derived amino acids > isoleucine > acetolactate synthase complex > catalytic subunit (1); Amino acid metabolism > biosynthesis > aspartate family > aspartate-derived amino acids > isoleucine > acetolactate synthase complex > regulatory subunit (1)

Amino acid metabolism > biosynthesis > aspartate family > aspartate-derived amino acids > isoleucine > acetolactate synthase complex > catalytic subunit (1):
- ilvB (acetolactatate synthetase large subunit)

Amino acid metabolism > biosynthesis > aspartate family > aspartate-derived amino acids > isoleucine > acetolactate synthase complex > regulatory subunit (1):
- ilvH (acetolactate synthase small subunit)
